DUMP biosynthesis in Sphaerotilus natans subsp. natans DSM 6575

Class: Pyrimidine metabolism. Proteins placed by automatic annotation (unreviewed entries).

Sub-pathway: dUMP from dCTP (dUTP route)
Step 1 of 2: dCTP deaminase (EC 3.5.4.13). Genes: dcd (X805_05590, A0A059KRW2)
  dCTP + H2O + H(+) = dUTP + NH4(+) [RHEA:22680]
